MapMan bin: Protein biosynthesis > ribosome biogenesis > small ribosomal subunit (SSU) > SSU processome > pre-40S ribosomal subunit nuclear export
Species: Capsicum annuum
Database: MapMan bin assignment (PLAZA 5.0)
Identifier: 17.1.3.2.2
Parent bin: Protein biosynthesis > ribosome biogenesis > small ribosomal subunit (SSU) > SSU processome
Child terms with annotated genes: Protein biosynthesis > ribosome biogenesis > small ribosomal subunit (SSU) > SSU processome > pre-40S ribosomal subunit nuclear export > export factor (Ltv1) (2); Protein biosynthesis > ribosome biogenesis > small ribosomal subunit (SSU) > SSU processome > pre-40S ribosomal subunit nuclear export > export factor (Dim2) (1); Protein biosynthesis > ribosome biogenesis > small ribosomal subunit (SSU) > SSU processome > pre-40S ribosomal subunit nuclear export > protein kinase (RIO2) (1)

Protein biosynthesis > ribosome biogenesis > small ribosomal subunit (SSU) > SSU processome > pre-40S ribosomal subunit nuclear export > export factor (Ltv1) (2):
CAN.G851.13, CAN.G851.15

Protein biosynthesis > ribosome biogenesis > small ribosomal subunit (SSU) > SSU processome > pre-40S ribosomal subunit nuclear export > export factor (Dim2) (1):
CAN.G874.67

Protein biosynthesis > ribosome biogenesis > small ribosomal subunit (SSU) > SSU processome > pre-40S ribosomal subunit nuclear export > protein kinase (RIO2) (1):
CAN.G574.17
